# DNA damage response > nucleotide excision repair (NER) > multi-functional TFIIh complex > CAK kinase module > cyclin-dependent kinase subunit

Organism: Brassica rapa
Source: MapMan bin assignment (PLAZA 5.0)

Genes assigned to this bin (4):
BraA08t34990Z, BraA09t41381Z, BraA07t31504Z, BraA07t30985Z

Identifier: 14.6.3.1.3
Parent bin: DNA damage response > nucleotide excision repair (NER) > multi-functional TFIIh complex > CAK kinase module
